Organism: Rattus norvegicus (translated from human by orthology)

Regulation collected from pathway and interaction resources:
A0A0G2JSI8 regulates transcription of [this gene product] [HTRIdb; PMID 20610535]
Foxp3 regulates transcription of [this gene product] [HTRIdb; PMID 20554955]
Myc (Myc proto-oncogene protein) regulates transcription of [this gene product] [HTRIdb; PMID 18414489]

Target: Kif16b
Identifier: D3ZFN9